# Fc gamma R-mediated phagocytosis - Talpa occidentalis (Iberian mole)
KEGG pathway tod04666
Organism: Talpa occidentalis (Iberian mole) (Eukaryotes > Animals > Mammals > Eulipotyphla)
Derived from the reference map by orthology, which does not show that the pathway is active here.
Class: Organismal Systems > Immune system

Interactions and regulation (reference wiring, genes placed by orthology):
PTPRC activates HCK/LYN by dephosphorylation.
HCK/LYN activates FCGR1A, 119240091 [FCGR3] and GAB2 by phosphorylation.
GAB2 binds PIK3CD group (PIK3CD, PIK3CA, PIK3CB, PIK3R3, PIK3R2, PIK3R1).
PIK3CD group activates PLCG1/PLCG2 by binding.
PIK3CD group indirectly activates the complex of DNM2 + AMPH/BIN1.
PIK3CD group activates Phosphatidylinositol-3,4,5-trisphosphate.
Phosphatidylinositol-3,4,5-trisphosphate binds PLCG1/PLCG2.
Phosphatidylinositol-3,4,5-trisphosphate activates PLD2/PLD1 and AKT1/AKT3/AKT2.
Phosphatidylinositol-3,4,5-trisphosphate indirectly activates MYO10.
AKT1/AKT3/AKT2 activates RPS6KB1/RPS6KB2.
PLCG1/PLCG2 activates D-myo-Inositol 1,4,5-trisphosphate and Diacylglycerol.
Diacylglycerol activates PRKCD/PRKCE.
PRKCD/PRKCE inhibits MARCKS/MARCKSL1/119242745 [MARCKSL1] by phosphorylation.
PRKCD/PRKCE activates RAF1 and PLA2G6.
RAF1 activates MAP2K1 by phosphorylation.
MAP2K1 activates MAPK1/MAPK3 by phosphorylation.
MAPK1/MAPK3 activates PLA2G4D group (PLA2G4D, PLA2G4F, PLA2G4B, PLA2G4E, PLA2G4A).
PLA2G4D group activates Arachidonate.
PLA2G6 activates Arachidonate.
PLD2/PLD1 activates SPHK1/SPHK2.
PLD2/PLD1 activates Phosphatidate.
Phosphatidate activates PIP5K1B/PIP5K1A/PIP5K1C and PLPP3 group (PLPP3, PLPP2, PLPP1, 119253210 [PLPP1_2_3]).
PLPP3 group activates Diacylglycerol.
PIP5K1B/PIP5K1A/PIP5K1C activates 1-Phosphatidyl-D-myo-inositol 4,5-bisphosphate.
1-Phosphatidyl-D-myo-inositol 4,5-bisphosphate binds GSN/SCIN (indirect effect).
1-Phosphatidyl-D-myo-inositol 4,5-bisphosphate activates WAS.
WAS activates ACTR2 group (ACTR2, ACTR3B, ACTR3, ARPC5L, ARPC5, ARPC4, ARPC1A, ARPC1B, ARPC2, 119252418 [ARPC3]).
SPHK1/SPHK2 activates Sphingosine 1-phosphate.
119240091 [FCGR3] binds SYK.
119240091 [FCGR3] binds CRK/CRKL (indirect effect).
SYK activates PIK3CD group and PLCG1/PLCG2 by phosphorylation.
SYK indirectly activates PLD2/PLD1, ARF6 and VAV2/VAV3/VAV1.
ARF6 activates PLD2/PLD1 and PIP5K1B/PIP5K1A/PIP5K1C.
VAV2/VAV3/VAV1 activates RAC1/RAC2.
VAV2/VAV3/VAV1 indirectly activates CDC42.
CDC42 activates the complex of WAS + VASP/119248666 [VASP].
RAC1/RAC2 activates PIP5K1B/PIP5K1A/PIP5K1C and PAK1.
RAC1/RAC2 indirectly activates WASF1/WASF2/WASF3 and ARF6.
WASF1/WASF2/WASF3 activates ACTR2 group.
PAK1 activates LIMK1/LIMK2 by phosphorylation.
LIMK1/LIMK2 inhibits CFL2/CFL1 by phosphorylation.
CRK/CRKL activates DOCK1 by binding.
DOCK1 activates RAC1/RAC2.
FCGR1A binds SYK.
FCGR1A binds CRK/CRKL (indirect effect).
FCGR2B binds INPP5D/INPPL1.
LAT binds PIK3CD group.
Calcium cation activates PRKCA/PRKCB/PRKCG and GSN/SCIN.
PRKCA/PRKCB/PRKCG activates PLA2G6 and NCF1.
ASAP3/ASAP1/ASAP2 activates ARF6.

Genes:
PIP5K1B (119232755): phosphatidylinositol 4-phosphate 5-kinase type-1 beta [K00889; EC 2.7.1.68]
PIP5K1A (119237102): phosphatidylinositol 4-phosphate 5-kinase type-1 alpha isoform X1 [K00889; EC 2.7.1.68]
PIP5K1C (119240568): phosphatidylinositol 4-phosphate 5-kinase type-1 gamma isoform X1 [K00889; EC 2.7.1.68]
PIK3CD (119236721): phosphatidylinositol 4,5-bisphosphate 3-kinase catalytic subunit delta isoform [K00922; EC 2.7.1.153]
PIK3CA (119257304): phosphatidylinositol 4,5-bisphosphate 3-kinase catalytic subunit alpha isoform [K00922; EC 2.7.1.153]
PIK3CB (119257726): phosphatidylinositol 4,5-bisphosphate 3-kinase catalytic subunit beta isoform isoform X1 [K00922; EC 2.7.1.153]
PLPP3 (119235983): phospholipid phosphatase 3 [K01080; EC 3.1.3.4, 3.1.3.113, 3.1.3.114, 3.1.3.115]
PLPP2 (119240459): phospholipid phosphatase 2 isoform X1 [K01080; EC 3.1.3.4, 3.1.3.113, 3.1.3.114, 3.1.3.115]
119253210: LOW QUALITY PROTEIN: phospholipid phosphatase 1-like [K01080; EC 3.1.3.4, 3.1.3.113, 3.1.3.114, 3.1.3.115]
PLPP1 (119260441): phospholipid phosphatase 1 isoform X1 [K01080; EC 3.1.3.4, 3.1.3.113, 3.1.3.114, 3.1.3.115]
PLD2 (119231104): phospholipase D2 isoform X1 [K01115; EC 3.1.4.4]
PLD1 (119257286): phospholipase D1 isoform X1 [K01115; EC 3.1.4.4]
PLCG1 (119235450): 1-phosphatidylinositol 4,5-bisphosphate phosphodiesterase gamma-1 isoform X1 [K01116; EC 3.1.4.11]
PIK3R3 (119237093): phosphatidylinositol 3-kinase regulatory subunit gamma isoform X1 [K02649]
PIK3R2 (119241117): phosphatidylinositol 3-kinase regulatory subunit beta [K02649]
PIK3R1 (119260810): phosphatidylinositol 3-kinase regulatory subunit alpha isoform X1 [K02649]
PRKCA (119231758): protein kinase C alpha type [K02677; EC 2.7.11.13]
INPP5D (119256317): phosphatidylinositol 3,4,5-trisphosphate 5-phosphatase 1 [K03084; EC 3.1.3.86]
RAF1 (119255730): RAF proto-oncogene serine/threonine-protein kinase isoform X1 [K04366; EC 2.7.11.1]
MAP2K1 (119238768): dual specificity mitogen-activated protein kinase kinase 1 isoform X1 [K04368; EC 2.7.12.2]
MAPK1 (119234388): mitogen-activated protein kinase 1 [K04371; EC 2.7.11.24]
MAPK3 (119241775): LOW QUALITY PROTEIN: mitogen-activated protein kinase 3 [K04371; EC 2.7.11.24]
RAC1 (119241672): ras-related C3 botulinum toxin substrate 1 [K04392]
CDC42 (119237218): cell division control protein 42 homolog isoform X1 [K04393]
PAK1 (119255656): serine/threonine-protein kinase PAK 1 [K04409; EC 2.7.11.1]
CRK (119230819): C-crk adapter molecule crk [K04438]
CRKL (119234869): C-crk adapter molecule crk [K04438]
AKT1 (119239481): RAC-alpha serine/threonine-protein kinase [K04456; EC 2.7.11.1]
AKT3 (119244519): RAC-gamma serine/threonine-protein kinase isoform X3 [K04456; EC 2.7.11.1]
AKT2 (119249321): RAC-beta serine/threonine-protein kinase [K04456; EC 2.7.11.1]
RPS6KB1 (119232527): ribosomal protein S6 kinase beta-1 isoform X1 [K04688; EC 2.7.11.1]
RPS6KB2 (119249909): ribosomal protein S6 kinase beta-2 isoform X1 [K04688; EC 2.7.11.1]
SPHK1 (119232735): sphingosine kinase 1 [K04718; EC 2.7.1.91]
SPHK2 (119249520): sphingosine kinase 2 isoform X1 [K04718; EC 2.7.1.91]
VAV2 (119231223): guanine nucleotide exchange factor VAV2 isoform X1 [K05730]
VAV3 (119235099): guanine nucleotide exchange factor VAV3 isoform X1 [K05730]
VAV1 (119240642): proto-oncogene vav [K05730]
LIMK1 (119241510): LIM domain kinase 1 [K05743; EC 2.7.11.1]
LIMK2 (119244857): LIM domain kinase 2 isoform X2 [K05744; EC 2.7.11.1]
WAS (119246725): LOW QUALITY PROTEIN: actin nucleation-promoting factor WAS [K05747]
WASF2 (119237092): actin-binding protein WASF2 [K05748]
WASF1 (119252773): LOW QUALITY PROTEIN: actin-binding protein WASF1 [K05753]
ARPC5L (119232813): actin-related protein 2/3 complex subunit 5-like protein [K05754]
ARPC5 (119241171): actin-related protein 2/3 complex subunit 5 [K05754]
ARPC4 (119255424): actin-related protein 2/3 complex subunit 4 [K05755]
119252418: actin-related protein 2/3 complex subunit 3-like [K05756]
ARPC1A (119241688): actin-related protein 2/3 complex subunit 1A [K05757]
ARPC1B (119241689): actin-related protein 2/3 complex subunit 1B [K05757]
ARPC2 (119256195): actin-related protein 2/3 complex subunit 2 [K05758]
CFL2 (119239007): cofilin-2 isoform X1 [K05765]
CFL1 (119249966): cofilin-1 isoform X1 [K05765]
GSN (119232856): gelsolin isoform X1 [K05768]
SCIN (119247134): scinderin [K05768]
LYN (119241288): tyrosine-protein kinase Lyn isoform X1 [K05854; EC 2.7.10.2]
SYK (119232025): tyrosine-protein kinase SYK [K05855; EC 2.7.10.2]
PLCG2 (119249121): 1-phosphatidylinositol 4,5-bisphosphate phosphodiesterase gamma-2 [K05859; EC 3.1.4.11]
PRKCD (119261357): protein kinase C delta type [K06068; EC 2.7.11.13]
WASF3 (119258789): actin-binding protein WASF3 isoform X1 [K06083]
119248666: vasodilator-stimulated phosphoprotein-like [K06274]
VASP (119249448): vasodilator-stimulated phosphoprotein [K06274]
119240091: low affinity immunoglobulin gamma Fc region receptor III-B-like isoform X1 [K06463]
PTPRC (119234713): receptor-type tyrosine-protein phosphatase C isoform X1 [K06478; EC 3.1.3.48]
FCGR1A (119235968): high affinity immunoglobulin gamma Fc receptor I [K06498]
LAT (119240182): LOW QUALITY PROTEIN: linker for activation of T-cells family member 1 [K07362]
RAC2 (119248240): ras-related C3 botulinum toxin substrate 2 [K07860]
ARF6 (119239069): ADP-ribosylation factor 6 [K07941]
NCF1 (119242321): neutrophil cytosolic factor 1 [K08011]
GAB2 (119255671): GRB2-associated-binding protein 2 [K08091]
HCK (119234305): tyrosine-protein kinase HCK isoform X1 [K08893; EC 2.7.10.2]
ASAP3 (119237182): Arf-GAP with SH3 domain, ANK repeat and PH domain-containing protein [K12488]
ASAP1 (119248067): Arf-GAP with SH3 domain, ANK repeat and PH domain-containing protein [K12488]
ASAP2 (119259569): Arf-GAP with SH3 domain, ANK repeat and PH domain-containing protein [K12488]
MYO10 (119260199): unconventional myosin-X isoform X1 [K12559]
FCGR2B (119241334): low affinity immunoglobulin gamma Fc receptor II-b [K12560]
MARCKS (119252799): myristoylated alanine-rich C-kinase substrate [K12561]
AMPH (119249982): amphiphysin [K12562]
BIN1 (119255732): amphiphysin [K12562]
MARCKSL1 (119237270): MARCKS-related protein [K13536]
119242745: MARCKS-related protein [K13536]
DOCK1 (119234129): dedicator of cytokinesis protein 1 [K13708]
INPPL1 (119255592): phosphatidylinositol 3,4,5-trisphosphate 5-phosphatase 2 [K15909; EC 3.1.3.86]
PLA2G4D (119237913): cytosolic phospholipase A2 delta [K16342; EC 3.1.1.4]
PLA2G4F (119237914): cytosolic phospholipase A2 zeta [K16342; EC 3.1.1.4]
PLA2G4B (119238524): cytosolic phospholipase A2 beta isoform X1 [K16342; EC 3.1.1.4]
PLA2G4E (119239548): cytosolic phospholipase A2 epsilon [K16342; EC 3.1.1.4]
PLA2G4A (119241195): cytosolic phospholipase A2 [K16342; EC 3.1.1.4]
PLA2G6 (119247271): LOW QUALITY PROTEIN: 85/88 kDa calcium-independent phospholipase A2 [K16343; EC 3.1.1.4]
ACTR2 (119259002): actin-related protein 2 isoform X1 [K17260]
PRKCE (119259343): protein kinase C epsilon type isoform X2 [K18050; EC 2.7.11.13]
ACTR3B (119249146): actin-related protein 3B isoform X1 [K18584]
ACTR3 (119255770): actin-related protein 3 isoform X1 [K18584]
PRKCB (119241818): protein kinase C beta type isoform X2 [K19662; EC 2.7.11.13]
PRKCG (119249714): protein kinase C gamma type [K19663; EC 2.7.11.13]
DNM2 (119240955): dynamin-2 isoform X1 [K23484; EC 3.6.5.5]
